Organism: Vagococcus acidifermentans. Proteins placed by automatic annotation (unreviewed entries).

Sub-pathway: sn-glycerol 3-phosphate from glycerol
Step 1 of 1: glycerol kinase (EC 2.7.1.30). Genes: glpK (CBF27_10785, A0A430AQL2)
  glycerol + ATP = sn-glycerol 3-phosphate + ADP + H(+) [RHEA:21644]

Pathway: glycerol degradation via glycerol kinase pathway (polyol metabolism) in Vagococcus acidifermentans.
